Regulon: Gorai.007G143800 targets
Species: Gossypium raimondii
Database: PlantRegMap
Method: promoter scan with the factor's binding motif, no further support

Genes with the motif in their promoter (399):
Gorai.001G011500, Gorai.001G027900, Gorai.001G043100, Gorai.001G051400, Gorai.001G055000, Gorai.001G061100, Gorai.001G072000, Gorai.001G075000, Gorai.001G076300, Gorai.001G084600, Gorai.001G089500, Gorai.001G090200, Gorai.001G116600, Gorai.001G119300, Gorai.001G162400, Gorai.001G162500, Gorai.001G165700, Gorai.001G168000, Gorai.001G185500, Gorai.001G188800, Gorai.001G188900, Gorai.001G189100, Gorai.001G189200, Gorai.001G218300, Gorai.001G234400,
Gorai.001G235800, Gorai.001G241300, Gorai.002G008300, Gorai.002G013900, Gorai.002G014000, Gorai.002G014300, Gorai.002G014700, Gorai.002G015800, Gorai.002G032500, Gorai.002G035300, Gorai.002G052400, Gorai.002G059900, Gorai.002G062400, Gorai.002G073700, Gorai.002G082300, Gorai.002G091000, Gorai.002G112000, Gorai.002G118600, Gorai.002G126000, Gorai.002G126200, Gorai.002G140100, Gorai.002G148100, Gorai.002G152300, Gorai.002G172600, Gorai.002G186200,
Gorai.002G187900, Gorai.002G201900, Gorai.002G209300, Gorai.002G227400, Gorai.002G246500, Gorai.002G248300, Gorai.002G260300, Gorai.003G004700, Gorai.003G008400, Gorai.003G023500, Gorai.003G027800, Gorai.003G028700, Gorai.003G028900, Gorai.003G029100, Gorai.003G034000, Gorai.003G035800, Gorai.003G036700, Gorai.003G041400, Gorai.003G047600, Gorai.003G079300, Gorai.003G083700, Gorai.003G084400, Gorai.003G094400, Gorai.003G109400, Gorai.003G120300,
Gorai.003G129400, Gorai.003G161700, Gorai.003G162600, Gorai.003G171300, Gorai.003G184200, Gorai.003G185500, Gorai.004G004600, Gorai.004G062800, Gorai.004G065600, Gorai.004G067700, Gorai.004G068200, Gorai.004G089600, Gorai.004G090500, Gorai.004G093800, Gorai.004G102700, Gorai.004G106400, Gorai.004G106800, Gorai.004G115200, Gorai.004G118900, Gorai.004G156300, Gorai.004G156500, Gorai.004G161700, Gorai.004G165700, Gorai.004G187100, Gorai.004G189200,
Gorai.004G193500, Gorai.004G195700, Gorai.004G197000, Gorai.004G211700, Gorai.004G216100, Gorai.004G222600, Gorai.004G229100, Gorai.004G231200, Gorai.004G236400, Gorai.004G282800, Gorai.004G282900, Gorai.005G016400, Gorai.005G016700, Gorai.005G035100, Gorai.005G067900, Gorai.005G069500, Gorai.005G071300, Gorai.005G086200, Gorai.005G091800, Gorai.005G101600, Gorai.005G102700, Gorai.005G126700, Gorai.005G128700, Gorai.005G142300, Gorai.005G147800,
Gorai.005G159200, Gorai.005G161000, Gorai.005G166500, Gorai.005G184900, Gorai.005G229100, Gorai.005G259500, Gorai.005G267200, Gorai.006G010400, Gorai.006G017600, Gorai.006G020400, Gorai.006G056800, Gorai.006G069300, Gorai.006G110700, Gorai.006G153300, Gorai.006G158900, Gorai.006G169200, Gorai.006G175200, Gorai.006G182900, Gorai.006G188200, Gorai.006G208300, Gorai.006G209100, Gorai.006G209900, Gorai.006G215400, Gorai.006G216700, Gorai.006G221500,
Gorai.006G228100, Gorai.006G252300, Gorai.006G261600, Gorai.006G264100, Gorai.007G003100, Gorai.007G003200, Gorai.007G011800, Gorai.007G021600, Gorai.007G031700, Gorai.007G033200, Gorai.007G036700, Gorai.007G039800, Gorai.007G058000, Gorai.007G088400, Gorai.007G091600, Gorai.007G093800, Gorai.007G093900, Gorai.007G100800, Gorai.007G102900, Gorai.007G103200, Gorai.007G106300, Gorai.007G111900, Gorai.007G120900, Gorai.007G124500, Gorai.007G126000,
Gorai.007G126300, Gorai.007G142200, Gorai.007G165600, Gorai.007G180500, Gorai.007G189000, Gorai.007G212500, Gorai.007G214800, Gorai.007G220700, Gorai.007G228600, Gorai.007G233400, Gorai.007G235700, Gorai.007G238100, Gorai.007G241600, Gorai.007G252200, Gorai.007G269600, Gorai.007G269700, Gorai.007G270200, Gorai.007G270600, Gorai.007G275800, Gorai.007G286000, Gorai.007G303200, Gorai.007G303900, Gorai.007G314400, Gorai.007G352400, Gorai.007G371500,
Gorai.008G001300, Gorai.008G004400, Gorai.008G018600, Gorai.008G019200, Gorai.008G029100, Gorai.008G040600, Gorai.008G042700, Gorai.008G043800, Gorai.008G060100, Gorai.008G068900, Gorai.008G075200, Gorai.008G076100, Gorai.008G080900, Gorai.008G084000, Gorai.008G084500, Gorai.008G085200, Gorai.008G099300, Gorai.008G107200, Gorai.008G118200, Gorai.008G127700, Gorai.008G138900, Gorai.008G139100, Gorai.008G143100, Gorai.008G144400, Gorai.008G153600,
Gorai.008G166900, Gorai.008G178000, Gorai.008G179900, Gorai.008G200200, Gorai.008G202800, Gorai.008G211500, Gorai.008G218900, Gorai.008G221900, Gorai.008G224700, Gorai.008G226700, Gorai.008G231800, Gorai.008G233900, Gorai.008G241700, Gorai.008G242200, Gorai.008G242900, Gorai.008G243600, Gorai.008G247300, Gorai.008G247900, Gorai.008G253500, Gorai.008G256300, Gorai.008G256800, Gorai.008G260900, Gorai.008G262000, Gorai.008G282600, Gorai.008G282700,
Gorai.008G284600, Gorai.008G286200, Gorai.008G290800, Gorai.009G014600, Gorai.009G027300, Gorai.009G053400, Gorai.009G088800, Gorai.009G110000, Gorai.009G128700, Gorai.009G132600, Gorai.009G138800, Gorai.009G143300, Gorai.009G145300, Gorai.009G150800, Gorai.009G154500, Gorai.009G173900, Gorai.009G183500, Gorai.009G192300, Gorai.009G193800, Gorai.009G195800, Gorai.009G212300, Gorai.009G219600, Gorai.009G244300, Gorai.009G265000, Gorai.009G268500,
Gorai.009G274700, Gorai.009G294700, Gorai.009G297700, Gorai.009G319000, Gorai.009G324100, Gorai.009G354800, Gorai.009G373500, Gorai.009G384500, Gorai.009G405400, Gorai.009G427300, Gorai.010G001400, Gorai.010G002900, Gorai.010G007500, Gorai.010G023100, Gorai.010G025700, Gorai.010G040300, Gorai.010G043200, Gorai.010G057900, Gorai.010G058000, Gorai.010G058100, Gorai.010G058200, Gorai.010G058400, Gorai.010G077600, Gorai.010G090300, Gorai.010G091700,
Gorai.010G101500, Gorai.010G134300, Gorai.010G134400, Gorai.010G164300, Gorai.010G170800, Gorai.010G178300, Gorai.010G194700, Gorai.010G199800, Gorai.010G213400, Gorai.010G227300, Gorai.010G228400, Gorai.010G240700, Gorai.010G241000, Gorai.010G250700, Gorai.010G252200, Gorai.010G253200, Gorai.011G001000, Gorai.011G015100, Gorai.011G023000, Gorai.011G041000, Gorai.011G048200, Gorai.011G068400, Gorai.011G075200, Gorai.011G077500, Gorai.011G080500,
Gorai.011G086100, Gorai.011G104500, Gorai.011G107800, Gorai.011G120300, Gorai.011G138000, Gorai.011G143900, Gorai.011G155500, Gorai.011G156200, Gorai.011G160900, Gorai.011G168000, Gorai.011G169200, Gorai.011G183400, Gorai.011G185700, Gorai.011G217100, Gorai.011G221800, Gorai.011G235900, Gorai.011G241200, Gorai.011G246000, Gorai.011G255700, Gorai.011G274300, Gorai.011G289200, Gorai.012G018900, Gorai.012G037600, Gorai.012G049700, Gorai.012G073000,
Gorai.012G088300, Gorai.012G090800, Gorai.012G098700, Gorai.012G100400, Gorai.012G106600, Gorai.012G111300, Gorai.012G111400, Gorai.012G116800, Gorai.012G123200, Gorai.012G132700, Gorai.012G136500, Gorai.012G163000, Gorai.012G174500, Gorai.012G180900, Gorai.013G024000, Gorai.013G025100, Gorai.013G030800, Gorai.013G040500, Gorai.013G043700, Gorai.013G061000, Gorai.013G083600, Gorai.013G089500, Gorai.013G120100, Gorai.013G123500, Gorai.013G123900,
Gorai.013G139600, Gorai.013G149000, Gorai.013G163400, Gorai.013G171400, Gorai.013G176100, Gorai.013G187000, Gorai.013G196300, Gorai.013G197600, Gorai.013G200300, Gorai.013G213100, Gorai.013G213200, Gorai.013G218100, Gorai.013G220600, Gorai.013G230400, Gorai.013G238600, Gorai.013G249700, Gorai.013G250600, Gorai.013G266200, Gorai.013G266600, Gorai.013G267000, Gorai.N005700, Gorai.N009500, Gorai.N018500, Gorai.N018600
